Pathway: Basal transcription factors - Morus notabilis
KEGG pathway mnt03022
Organism: Morus notabilis (Eukaryotes > Plants > Eudicots > Mulberry family)
The steps and any description are KEGG's general ones. This genome's genes are matched to them by orthology.
Only part of this genome's gene assignments is listed here.
Class: Genetic Information Processing > Transcription

Genes
- 21388634: cyclin-dependent kinase D-3 [K02202; EC 2.7.11.22, 2.7.11.23]
- 21388507: TATA-box-binding protein [K03120]
- 21388553: TATA-box-binding protein [K03120]
- 21408006: transcription initiation factor IIA large subunit [K03122]
- 21408256: transcription initiation factor IIA subunit 2 [K03123]
- 21397741: plant-specific TFIIB-related protein 1 [K03124]
- 21410718: transcription initiation factor IIB-2 [K03124]
- 21394656: transcription initiation factor TFIID subunit 1 [K03125; EC 2.3.1.48, 2.7.11.1]
- 21386177: transcription initiation factor TFIID subunit 12b [K03126]
- 21398520: transcription initiation factor TFIID subunit 12 isoform X1 [K03126]
- 21385494: transcription initiation factor TFIID subunit 13 [K03127]
- 21405118: transcription initiation factor TFIID subunit 2 [K03128]
- 21405187: transcription initiation factor TFIID subunit 4b [K03129]
- 21396402: transcription initiation factor TFIID subunit 5 [K03130]
- 21387548: transcription initiation factor TFIID subunit 6 [K03131]
- 21397183: transcription initiation factor TFIID subunit 6 [K03131]
- 21409832: transcription initiation factor TFIID subunit 7 [K03132]
- 21392897: transcription initiation factor TFIID subunit 9 [K03133]
- 21390567: transcription initiation factor TFIID subunit 10 [K03134]
- 112094432: transcription initiation factor TFIID subunit 11-like [K03135]
- 21393191: transcription initiation factor TFIID subunit 11 [K03135]
- 21405113: general transcription factor IIE subunit 1 [K03136]
- 21409879: general transcription factor IIE subunit 2 [K03137]
- 21396796: transcription initiation factor IIF subunit alpha [K03138]
- 21396607: general transcription factor IIF subunit 2 [K03139; EC 5.6.2.-]
- 21402352: transcription initiation factor IIF subunit beta [K03139; EC 5.6.2.-]
- 21406503: general transcription and DNA repair factor IIH subunit TFB1-1 isoform X1 [K03141]
- 21397548: general transcription factor IIH subunit 2 [K03142]
- 21403094: general transcription and DNA repair factor IIH subunit TFB4 isoform X1 [K03143]
- 21395325: general transcription and DNA repair factor IIH subunit TFB2 [K03144]
- 21409806: cyclin-H1-1 [K06634]
- 112094428: LOW QUALITY PROTEIN: uncharacterized protein LOC112094428 [K10842]
- 21406990: general transcription and DNA repair factor IIH helicase subunit XPB1 [K10843; EC 5.6.2.4]
- 21407776: general transcription and DNA repair factor IIH helicase subunit XPD [K10844; EC 5.6.2.3]
- 21405974: general transcription and DNA repair factor IIH subunit TFB5 [K10845]
- 21389690: uncharacterized protein LOC21389690 [K14649]
- 21407081: transcription initiation factor TFIID subunit 8 [K14649]
